# beta-Alanine metabolism - Phoenix dactylifera (date palm)
KEGG pathway pda00410
Organism: Phoenix dactylifera (date palm) (Eukaryotes > Plants > Monocots > Palm family)
Derived from the reference map by orthology, which does not show that the pathway is active here.
Class: Metabolism > Metabolism of other amino acids

## Pyrimidine degradation, uracil => beta-alanine, thymine => 3-aminoisobutanoate (module M00046, complete in this genome)
1. Uracil <=> 5,6-Dihydrouracil. 5,6-Dihydrouracil + NADP+ <=> Uracil + NADPH + H+ (R00978, EC 1.3.1.2). Catalysed by dihydropyrimidine dehydrogenase (NADP+): 103706801, 103723740, 120106106.
2. 5,6-Dihydrouracil <=> 3-Ureidopropionate. 5,6-Dihydrouracil + H2O <=> 3-Ureidopropionate (R02269, EC 3.5.2.2). Catalysed by dihydropyrimidinase: 103705028, 103706222.
3. 3-Ureidopropionate <=> beta-Alanine. 3-Ureidopropionate + H2O <=> beta-Alanine + CO2 + Ammonia (R00905, EC 3.5.1.6). Catalysed by beta-ureidopropionase: BETA-UP (103712168).
4. New starting compound: Thymine => (R)-5,6-Dihydrothymine. (R)-5,6-Dihydrothymine + NADP+ <=> Thymine + NADPH + H+ (R01415, EC 1.3.1.2). Catalysed by dihydropyrimidine dehydrogenase (NADP+): 103706801, 103723740, 120106106.
5. (R)-5,6-Dihydrothymine => (R)-3-Ureidoisobutyrate. (R)-5,6-Dihydrothymine + H2O <=> (R)-3-Ureidoisobutyrate (R03055, EC 3.5.2.2). Catalysed by dihydropyrimidinase: 103705028, 103706222.
6. (R)-3-Ureidoisobutyrate => (R)-3-Amino-2-methylpropanoate. (R)-3-Ureidoisobutyrate + H2O <=> (R)-3-Amino-2-methylpropanoate + CO2 + Ammonia (R04666, EC 3.5.1.6). Catalysed by beta-ureidopropionase: BETA-UP.

## Malonate semialdehyde pathway, propanoyl-CoA => acetyl-CoA (module M00013, partly present)
1. Propanoyl-CoA <=> Propenoyl-CoA. Propanoyl-CoA + Oxygen <=> Propenoyl-CoA + Hydrogen peroxide (R12356, EC 1.3.3.6). Catalysed by acyl-CoA oxidase: 103695605, 103703385, 103706627, 103706693, ACX4 (103709481), ACX2 (103717225), 103717388, 120104428.
2. Propenoyl-CoA <=> 3-Hydroxypropionyl-CoA. 3-Hydroxypropionyl-CoA <=> Propenoyl-CoA + H2O (R03045, EC 4.2.1.17). Catalysed by enoyl-CoA hydratase: 103701002, ECHIA (120107897).
3. 3-Hydroxypropionyl-CoA <=> 3-Hydroxypropanoate. 3-Hydroxypropanoate + CoA <=> 3-Hydroxypropionyl-CoA + H2O (R03158, EC 3.1.2.4). Catalysed by 3-hydroxyisobutyryl-CoA hydrolase: CHY1 (103711797), 103712166, 103713223, 103720861.
4. 3-Hydroxypropanoate <=> 3-Oxopropanoate. 3-Hydroxypropanoate + NAD+ <=> 3-Oxopropanoate + NADH + H+ (R01608, EC 1.1.1.59). Catalysed by 3-hydroxyisobutyrate/3-hydroxypropionate dehydrogenase: 103713826.
5. 3-Oxopropanoate => Acetyl-CoA. 3-Oxopropanoate + CoA + NAD+ <=> Acetyl-CoA + CO2 + NADH + H+ (R00705, EC 1.2.1.18, 1.2.1.27). Catalysed by malonate-semialdehyde dehydrogenase (acetylating) / methylmalonate-semialdehyde dehydrogenase: ALDH6B2 (103710193). Alternatively: 3-Oxopropanoate + CoA + NADP+ <=> Acetyl-CoA + CO2 + NADPH + H+ (R00706, EC 1.2.1.18). Catalysed by malonate-semialdehyde dehydrogenase (acetylating) / methylmalonate-semialdehyde dehydrogenase: ALDH6B2.

## Further reactions
- beta-Alanine => Pantothenate. ATP + (R)-Pantoate + beta-Alanine <=> AMP + Diphosphate + Pantothenate (R02473, EC 6.3.2.1). Catalysed by pantoate--beta-alanine ligase: PANC (103696498).
- L-Aspartate => beta-Alanine. L-Aspartate <=> beta-Alanine + CO2 (R00489, EC 4.1.1.15). Catalysed by glutamate decarboxylase: 103706772, 103708620, 103713089.
- Spermine => Spermidine + 3-Aminopropanal. Spermine + Oxygen + H2O <=> Spermidine + 3-Aminopropanal + Hydrogen peroxide (R09076, EC 1.5.3.16, 1.5.3.17). Catalysed by spermine oxidase: PAO5 (103699301); polyamine oxidase: 103713355, PAO1 (120108588); polyamine oxidase: 103703721, 103705589, 103717571, 103723706.
- 3-Aminopropanal => beta-Alanine. 3-Aminopropanal + NAD+ + H2O <=> beta-Alanine + NADH + H+ (R00904, EC 1.2.1.3). Catalysed by aldehyde dehydrogenase (NAD+): ALDH3H1 (103701342), 103701633, 103710055, 103710071, ALDH3F1 (103717123); aldehyde dehydrogenase family 7 member A1: ALDH7B4 (103709342).
- Spermidine => 1,3-Diaminopropane + 4-Aminobutyraldehyde. Spermidine + Oxygen + H2O <=> 1,3-Diaminopropane + 4-Aminobutyraldehyde + Hydrogen peroxide (R01914, EC 1.5.3.14). Catalysed by polyamine oxidase: 103713355, PAO1.
- 4-Aminobutyraldehyde => 4-Aminobutanoate. 4-Aminobutyraldehyde + NAD+ + H2O <=> 4-Aminobutanoate + NADH + H+ (R02549, EC 1.2.1.3). Catalysed by aldehyde dehydrogenase (NAD+): ALDH3H1, 103701633, 103710055, 103710071, ALDH3F1; aldehyde dehydrogenase family 7 member A1: ALDH7B4.
- 1,3-Diaminopropane => 3-Aminopropanal. 1,3-Diaminopropane + Oxygen + H2O <=> 3-Aminopropanal + Ammonia + Hydrogen peroxide (R03139, EC 1.4.3.21). Catalysed by primary-amine oxidase: 103702015, 103706132.
- Spermidine => 3-Aminopropanal. Spermidine + Oxygen + H2O <=> Putrescine + 3-Aminopropanal + Hydrogen peroxide (R09077, EC 1.5.3.17). Catalysed by polyamine oxidase: 103703721, 103705589, 103717571, 103723706.

## Compounds on the reference map, across all species
Acetyl-CoA; L-Aspartate; Malonyl-CoA; beta-Alanine; Propanoyl-CoA; Uracil; L-Histidine; 3-Oxopropanoate; Spermidine; 4-Aminobutanoate; Malonate; Carnosine; 5,6-Dihydrouracil; 4-Aminobutyraldehyde; Spermine; Propynoate; Pantothenate; Propenoyl-CoA; 1,3-Diaminopropane; 3-Hydroxypropanoate; N-Acetyl-beta-alanine; beta-Alanyl-N(pi)-methyl-L-histidine; beta-Alanyl-CoA; 3-Ureidopropionate; D-4'-Phosphopantothenate; Quinolinate; beta-Alanyl-L-arginine; beta-Alanyl-L-lysine; 3-Aminopropanal; 3-Hydroxypropionyl-CoA; beta-Nitropropanoate; 3-Aminopropiononitrile

## Modules complete in this genome
- Pyrimidine degradation, uracil => beta-alanine, thymine => 3-aminoisobutanoate (M00046)

## Related pathways
- Fatty acid biosynthesis; Pyrimidine metabolism; Alanine, aspartate and glutamate metabolism; Arginine and proline metabolism; Cyanoamino acid metabolism; Propanoate metabolism; Pantothenate and CoA biosynthesis
